Pentose phosphate pathway in Blattabacterium Blattella germanica Bge Alboraia

Genome GCF_000022605.2 (Bacteroidota); 3 of 8 orthologous groups present.

- Rpe, Ribulose-5-phosphate 3-epimerase (COG0036; EC 5.1.3.1): BLBBGE_RS01705 (WP_012840873.1, 221 aa)
- RpiB, Ribose 5-phosphate isomerase B (COG0698; EC 5.3.1.6): BLBBGE_RS03185 (WP_083814446.1, 150 aa)
- TalB, Transaldolase (COG0176; EC 2.2.1.2): BLBBGE_RS01045 (WP_012840750.1, 220 aa)
Not found in this genome: Zwf (COG0364), Pgl (COG0363), Gnd (COG0362), RpiA (COG0120), TktA (COG0021)
